CADM2
Organism: Ovis aries

Receptors in cell-cell communication lists:
1. CADM1: listed by ConnectomeDB2025; inferred from the human pair; PMID 30131958
2. CADM2: listed by ConnectomeDB2025; inferred from the human pair; PMID 30131958
3. CADM3: listed by ConnectomeDB2025; inferred from the human pair; PMID 30131958
4. CADM4: listed by ConnectomeDB2025; inferred from the human pair; PMID 30131958